# RNA biosynthesis > transcriptional regulation > transcription factor (MADS/AGL)

Organism: Spirodela polyrhiza
Source: MapMan bin assignment (PLAZA 5.0)

Genes assigned to this bin (45):
- Spipo0G0016500
- Spipo0G0069200
- Spipo0G0120600
- Spipo0G0153900
- Spipo0G0154000
- Spipo11G0016900
- Spipo11G0017500
- Spipo11G0042900
- Spipo15G0008400
- Spipo19G0001100
- Spipo1G0108300
- Spipo1G0108400
- Spipo1G0109200
- Spipo1G0109400
- Spipo1G0115200
- Spipo20G0020600
- Spipo20G0020800
- Spipo20G0020900
- Spipo20G0021000
- Spipo20G0021100
- Spipo20G0037400
- Spipo21G0040100
- Spipo24G0025500
- Spipo29G0029200
- Spipo2G0052500
- Spipo2G0052600
- Spipo2G0082100
- Spipo2G0082200
- Spipo2G0115300
- Spipo2G0125000
- Spipo4G0015000
- Spipo4G0049400
- Spipo4G0054700
- Spipo4G0054800
- Spipo4G0055000
- Spipo4G0055100
- Spipo4G0080000
- Spipo4G0098100
- Spipo4G0113500
- Spipo7G0069800
- Spipo8G0020500
- Spipo8G0020700
- Spipo8G0023100
- Spipo8G0023400
- Spipo9G0016400

Identifier: 15.5.14
Parent bin: RNA biosynthesis > transcriptional regulation
